Organism: Eremothecium cymbalariae DBVPG#7215. Proteins placed by automatic annotation (unreviewed entries).

Sub-pathway: dimethylallyl diphosphate from isopentenyl diphosphate
Step 1 of 1: isopentenyl-diphosphate Delta-isomerase (EC 5.3.3.2). Genes: Ecym_8293 (G8JXJ8)
  isopentenyl diphosphate = dimethylallyl diphosphate [RHEA:23284]

Pathway: dimethylallyl diphosphate biosynthesis (isoprenoid biosynthesis) in Eremothecium cymbalariae DBVPG#7215.
